Organism: Aliiroseovarius pelagivivens. Proteins placed by automatic annotation (unreviewed entries).

Sub-pathway: D-glyceraldehyde 3-phosphate and glycerone phosphate from D-glucose
Step 2 of 4: glucose-6-phosphate isomerase (EC 5.3.1.9). Genes: pgi_1 (ALP8811_01196, A0A2R8AJI7), pgi_2 (ALP8811_02057, A0A2R8ALZ0)
  alpha-D-glucose 6-phosphate = beta-D-fructose 6-phosphate [RHEA:11816]

Sub-pathway: D-glyceraldehyde 3-phosphate from glycerone phosphate
Step 1 of 1: triose-phosphate isomerase (EC 5.3.1.1). Genes: tpiA (ALP8811_01683, A0A2R8AKW2)
  D-glyceraldehyde 3-phosphate = dihydroxyacetone phosphate [RHEA:18585]

Sub-pathway: pyruvate from D-glyceraldehyde 3-phosphate
Step 2 of 5: phosphoglycerate kinase (EC 2.7.2.3). Genes: pgk (ALP8811_01582, A0A2R8AL11)
  (2R)-3-phosphoglycerate + ATP = (2R)-3-phospho-glyceroyl phosphate + ADP [RHEA:14801]
Step 3 of 5: phosphoglycerate mutase (2,3-diphosphoglycerate-dependent) (EC 5.4.2.11); phosphoglycerate mutase (2,3-diphosphoglycerate-independent) (EC 5.4.2.12). Genes: gpmI_2 (ALP8811_03182, A0A2R8AT73)
  (2R)-2-phosphoglycerate = (2R)-3-phosphoglycerate [RHEA:15901]
Step 4 of 5: phosphopyruvate hydratase (EC 4.2.1.11). Genes: eno (ALP8811_01718, A0A2R8ALE0)
  (2R)-2-phosphoglycerate = phosphoenolpyruvate + H2O [RHEA:10164]
Step 5 of 5: pyruvate kinase (EC 2.7.1.40). Genes: ttuE (ALP8811_00029, A0A2R8AGA4)
  pyruvate + ATP = phosphoenolpyruvate + ADP + H(+) [RHEA:18157]

Not placed at a step:
Other members. Genes: fda (ALP8811_01585, A0A2R8AL12)

Pathway: glycolysis (carbohydrate degradation) in Aliiroseovarius pelagivivens.
